One subsystem of EMBL GEMs Lentzea albidocapillata NRRL B 24057, a genome-scale metabolic model of Lentzea albidocapillata NRRL B 24057: 4 reactions and 4 genes.
The model file names no subsystems; reactions are grouped by the subsystem or pathway that their identifiers have in BiGG, VMH, KEGG or MetaCyc, so a group may be only a fragment of its pathway.

1. D Fructose 1 phosphate D glyceraldehyde 3 phosphate lyase, EC 4.1.2.13
   D-Fructose 1-phosphate <-> Dihydroxyacetone phosphate + D-Glyceraldehyde  (cytosol)
   Genes: WP_030477264.1 or WP_051771132.1

2. Mannose 1 phosphate guanylyltransferase, EC 2.7.7.13
   GTP + H+ + D-Mannose 1-phosphate -> GDP-D-mannose + Diphosphate  (cytosol)
   Genes: WP_030476530.1

3. L-rhamnose transport via proton symport
   H+ [extracellular space] + L-Rhamnose [extracellular space] -> H+ [cytosol] + L-Rhamnose [cytosol]

4. D sorbitol dehydrogenase  D fructose producing, EC 1.1.1.15
   Nicotinamide adenine dinucleotide + D-Sorbitol -> D-Fructose + H+ + Nicotinamide adenine dinucleotide - reduced  (cytosol)
   Genes: WP_030479270.1

Genes: WP_030477264.1, WP_051771132.1, WP_030476530.1, WP_030479270.1

Subsystem: Fructose and mannose metabolism